L-proline degradation into L-glutamate in Maribacter spongiicola

Class: Amino-acid degradation. Proteins placed by automatic annotation (unreviewed entries).

Sub-pathway: L-glutamate from L-proline
Step 2 of 2: L-glutamate gamma-semialdehyde dehydrogenase (EC 1.2.1.88). Genes: CLV90_3480 (A0A4R7JN05)
  L-glutamate 5-semialdehyde + NAD(+) + H2O = L-glutamate + NADH + 2 H(+) [RHEA:30235]
